One subsystem of AGORA2 Capnocytophaga granulosa ATCC 51502, a genome-scale metabolic model of Capnocytophaga granulosa ATCC 51502, version 2.01: 11 reactions and 9 genes.

1. dCMP deaminase irreversible
   dCMP + H2O + H+ → dUMP + Ammonium  (cytosol)
   Genes: g.32240.CDS.887

2. 5-Nucleotidase (dUMP), EC 3.1.3.5, 3.1.3.89
   dUMP + H2O → Deoxyuridine + phosphate  (cytosol)
   Genes: (g.32240.CDS.986 or g.32240.CDS.835) or g.32240.CDS.1196

3. dCTP aminohydrolase (dUMP-forming)
   dCTP + 2 H2O → dUMP + Ammonium + Diphosphate  (cytosol)
   Genes: g.32240.CDS.296

4. DUTP Diphosphatase, EC 3.6.1.-, 3.6.1.23, 3.6.1.9
   dUTP + H2O → dUMP + H+ + Diphosphate  (cytosol)
   Genes: g.32240.CDS.421 or g.32240.CDS.1380

5. 5-Nucleotidase (dCMP), EC 3.1.3.5, 3.1.3.89
   dCMP + H2O → Deoxycytidine + phosphate  (cytosol)
   Genes: g.32240.CDS.986 or g.32240.CDS.835

6. Deoxycytidine Deaminase, EC 3.5.4.5
   Deoxycytidine + H2O + H+ → Deoxyuridine + Ammonium  (cytosol)
   Genes: g.32240.CDS.296 or g.32240.CDS.858

7. 5-Nucleotidase (CMP), EC 3.1.3.5, 3.1.3.91
   CMP + H2O → Cytidine + phosphate  (cytosol)
   Genes: g.32240.CDS.986 or g.32240.CDS.835

8. Cytidine Deaminase, EC 3.5.4.5
   Cytidine + H2O + H+ → Ammonium + Uridine  (cytosol)
   Genes: g.32240.CDS.296 or g.32240.CDS.858

9. 5-Nucleotidase (dTMP), EC 3.1.3.35, 3.1.3.5, 3.1.3.89
   dTMP + H2O → phosphate + Thymidine  (cytosol)
   Genes: g.32240.CDS.835 or g.32240.CDS.986

10. P1,P4-Bis(5-nucleosyl)-tetraphosphate nucleotidohydrolase, EC 3.6.1.17
   H2O + P1,P4-Bis(5-uridyl) tetraphosphate; UppppU ⇌ 2 H+ + UMP + UTP  (cytosol)
   Genes: g.32240.CDS.1347

11. 5-Nucleotidase (UMP), EC 3.1.3.5
   H2O + UMP → phosphate + Uridine  (cytosol)
   Genes: g.32240.CDS.986 or g.32240.CDS.835

Subsystem: Pyrimidine catabolism